A KEGG organism pathway
Organism: Prescottella equi (Prokaryotes > Bacteria > Actinomycetota > Prescottella)
Projected from a reference pathway through KEGG orthologs, so not all of it need apply to this organism.

[Reactions]
  1-Hydroxymethylnaphthalene => 1-Naphthaldehyde. 1-Hydroxymethylnaphthalene + NAD+ <=> 1-Naphthaldehyde + NADH + H+ (R06917, EC 1.1.1.1). Catalysed by alcohol dehydrogenase: REQ_13530; S-(hydroxymethyl)glutathione dehydrogenase / alcohol dehydrogenase: REQ_29010; alcohol dehydrogenase, propanol-preferring: REQ_21890, REQ_27350, REQ_36150, REQ_44160.
  (2-Naphthyl)methanol => 2-Naphthaldehyde. (2-Naphthyl)methanol + NAD+ <=> 2-Naphthaldehyde + NADH + H+ (R06927, EC 1.1.1.1). Catalysed by alcohol dehydrogenase: REQ_13530; S-(hydroxymethyl)glutathione dehydrogenase / alcohol dehydrogenase: REQ_29010; alcohol dehydrogenase, propanol-preferring: REQ_21890, REQ_27350, REQ_36150, REQ_44160.

This pathway is Naphthalene degradation - Prescottella equi.
KEGG pathway req00626
Class: Metabolism > Xenobiotics biodegradation and metabolism
